LPS lipid A biosynthesis in Kangsaoukella pontilimi

Class: Bacterial outer membrane biogenesis. Proteins placed by automatic annotation (unreviewed entries).

Member: UDP-N-acetylglucosamine diphosphorylase (EC 2.7.7.23); glucosamine-1-phosphate N-acetyltransferase (EC 2.3.1.157). Genes: glmU (GQ651_08030, A0A7C9MA67)
  N-acetyl-alpha-D-glucosamine 1-phosphate + UTP + H(+) = UDP-N-acetyl-alpha-D-glucosamine + diphosphate [RHEA:13509]
  alpha-D-glucosamine 1-phosphate + acetyl-CoA = N-acetyl-alpha-D-glucosamine 1-phosphate + CoA + H(+) [RHEA:13725]
Member: UDP-3-O-(3-hydroxymyristoyl)glucosamine N-acyltransferase (EC 2.3.1.191). Genes: lpxD (GQ651_06865, A0A7C9IFH2)
  a UDP-3-O-[(3R)-3-hydroxyacyl]-alpha-D-glucosamine + a (3R)-hydroxyacyl-[ACP] = a UDP-2-N,3-O-bis[(3R)-3-hydroxyacyl]-alpha-D-glucosamine + holo-[ACP] + H(+) [RHEA:53836]
